A KEGG organism pathway
Organism: Dactylosporangium sp. AC04546 (Prokaryotes > Bacteria > Actinomycetota > Dactylosporangium)
Projected from a reference pathway through KEGG orthologs, so not all of it need apply to this organism.
Only part of this genome's gene assignments is listed here.

[Reactions]
- 2-Oxo-3-hydroxy-4-phosphobutanoate <=> O-Phospho-4-hydroxy-L-threonine. O-Phospho-4-hydroxy-L-threonine + 2-Oxoglutarate <=> 2-Oxo-3-hydroxy-4-phosphobutanoate + L-Glutamate (R05085, EC 2.6.1.52). Catalysed by phosphoserine aminotransferase: serC (KZZ52_57675).
- Pyridoxine phosphate => Pyridoxal phosphate. Pyridoxine phosphate + Oxygen <=> Hydrogen peroxide + Pyridoxal phosphate (R00278, EC 1.4.3.5). Catalysed by pyridoxamine 5'-phosphate oxidase: pdxH (KZZ52_57665).
- D-Ribose 5-phosphate + D-Glyceraldehyde 3-phosphate + L-Glutamine => Pyridoxal phosphate. D-Ribose 5-phosphate + D-Glyceraldehyde 3-phosphate + L-Glutamine <=> Pyridoxal phosphate + L-Glutamate + 3 H2O + Orthophosphate (R10089, EC 4.3.3.6). Catalysed by pyridoxal 5'-phosphate synthase pdxS subunit: pdxS (KZZ52_48525); pyridoxal 5'-phosphate synthase pdxT subunit: pdxT (KZZ52_48520).
- O-Phospho-4-hydroxy-L-threonine => 4-Hydroxy-L-threonine. O-Phospho-4-hydroxy-L-threonine + H2O <=> 4-Hydroxy-L-threonine + Orthophosphate (R05086, EC 4.2.3.1). Catalysed by threonine synthase: thrC (KZZ52_02865).
- Pyridoxine <=> Pyridoxal. Pyridoxine + Oxygen <=> Pyridoxal + Hydrogen peroxide (R01711, EC 1.4.3.5). Catalysed by pyridoxamine 5'-phosphate oxidase: pdxH.
- Pyridoxamine phosphate => Pyridoxal phosphate. Pyridoxamine phosphate + H2O + Oxygen <=> Pyridoxal phosphate + Ammonia + Hydrogen peroxide (R00277, EC 1.4.3.5). Catalysed by pyridoxamine 5'-phosphate oxidase: pdxH.
- Pyridoxamine <=> Pyridoxal. Pyridoxamine + H2O + Oxygen <=> Pyridoxal + Ammonia + Hydrogen peroxide (R01710, EC 1.4.3.5). Catalysed by pyridoxamine 5'-phosphate oxidase: pdxH.

Name of this pathway: Vitamin B6 metabolism - Dactylosporangium sp. AC04546
KEGG pathway dact00750
Class: Metabolism > Metabolism of cofactors and vitamins

[Modules complete in this genome]
- Pyridoxal phosphate biosynthesis, R5P + glyceraldehyde-3P + glutamine => pyridoxal-P (M00916)
